TRNA-queuosine biosynthesis in Polynucleobacter tropicus

Class: tRNA modification. Proteins placed by automatic annotation (unreviewed entries).

Member: preQ1 synthase (EC 1.7.1.13). Genes: queF (DCO17_09465, A0A6M9Q582)
  7-aminomethyl-7-carbaguanine + 2 NADP(+) = 7-cyano-7-carbaguanine + 2 NADPH + 3 H(+) [RHEA:13409]
Member: tRNA-guanosine(34) preQ1 transglycosylase (EC 2.4.2.29). Genes: tgt (DCO17_08950, A0A6M9PZP5)
  7-aminomethyl-7-carbaguanine + guanosine(34) in tRNA = 7-aminomethyl-7-carbaguanosine(34) in tRNA + guanine [RHEA:24104]
Member: S-adenosylmethionine:tRNA ribosyltransferase-isomerase (EC 2.4.99.17). Genes: queA (DCO17_08945, A0A6M9PYQ8)
  7-aminomethyl-7-carbaguanosine(34) in tRNA + S-adenosyl-L-methionine = epoxyqueuosine(34) in tRNA + adenine + L-methionine + 2 H(+) [RHEA:32155]
Member: epoxyqueuosine reductase (EC 1.17.99.6). Genes: queG (DCO17_03590, A0A6M9PP04)
  epoxyqueuosine(34) in tRNA + AH2 = queuosine(34) in tRNA + A + H2O [RHEA:32159]
